D-ribose degradation in Paramesorhizobium salinisoli

Class: Carbohydrate metabolism. Proteins placed by automatic annotation (unreviewed entries).

Sub-pathway: D-ribose 5-phosphate from beta-D-ribopyranose
Step 2 of 2: ribokinase (EC 2.7.1.15). Genes: rbsK (DUT91_19175, A0A368JYC1), rbsK (DUT91_05315, A0A368K8D5)
  D-ribose + ATP = D-ribose 5-phosphate + ADP + H(+) [RHEA:13697]

Not placed at a step:
Member: deoxyribokinase (EC 2.7.1.229). Genes: rbsK (DUT91_21175, A0A368K0H7)
  2-deoxy-D-ribose + ATP = 2-deoxy-D-ribose 5-phosphate + ADP + H(+) [RHEA:30871]
